Viral life cycle - HIV-1 - Bifidobacterium angulatum
KEGG pathway bang03250
Organism: Bifidobacterium angulatum (Prokaryotes > Bacteria > Actinomycetota > Bifidobacterium)
Derived from the reference map by orthology, which does not show that the pathway is active here.
Class: Genetic Information Processing > Information processing in viruses

Genes:
  BBAG_0651: peptidyl-prolyl cis-trans isomerase [K03767; EC 5.2.1.8]
